A KEGG organism pathway
Organism: Streptomyces albidoflavus (Prokaryotes > Bacteria > Actinomycetota > Streptomyces)
The steps and any description are KEGG's general ones. This genome's genes are matched to them by orthology.

Genes
- XNR_2021: Transcriptional-repair coupling factor [K03723; EC 5.6.2.4]
- XNR_4912: Excinuclease ABC subunit A [K03701]
- XNR_4905: Excinuclease ABC subunit B [K03702]
- XNR_4915: UvrABC system protein C [K03703]
- XNR_1615: ATP-dependent DNA helicase [K03657; EC 5.6.2.4]
- XNR_1619: ATP-dependent DNA helicase [K03657; EC 5.6.2.4]
- XNR_3853: ATP-dependent DNA helicase II [K03657; EC 5.6.2.4]
- XNR_4879: DNA polymerase I [K02335; EC 2.7.7.7]
- XNR_1339: DNA ligase [K01972; EC 6.5.1.2]
- XNR_2351: ATP-dependent DNA helicase [K10843; EC 5.6.2.4]

This pathway is Nucleotide excision repair - Streptomyces albidoflavus.
KEGG pathway salb03420
Class: Genetic Information Processing > Replication and repair

Nucleotide excision repair (NER) is a mechanism to recognize and repair bulky DNA damage caused by compounds, environmental carcinogens, and exposure to UV-light. In humans hereditary defects in the NER pathway are linked to at least three diseases: xeroderma pigmentosum (XP), Cockayne syndrome (CS), and trichothiodystrophy (TTD). The repair of damaged DNA involves at least 30 polypeptides within two different sub-pathways of NER known as transcription-coupled repair (TCR-NER) and global genome repair (GGR-NER). TCR refers to the expedited repair of lesions located in the actively transcribed strand of genes by RNA polymerase II (RNAP II). In GGR-NER the first step of damage recognition involves XPC-hHR23B complex together with XPE complex (in prokaryotes, uvrAB complex). The following steps of GGR-NER and TCR-NER are similar.

Related pathways
- RNA polymerase
